phytyl diphosphate biosynthesis in Nocardia concava NBRC 100430
Subsystem of 1206741.4 (emmamglass/ProbioticsAndWomensHealth), a genome-scale metabolic model of Nocardia concava NBRC 100430. It holds 3 reactions and 1 gene.
The model file names no subsystems; reactions are grouped by the subsystem or pathway that their identifiers have in BiGG, VMH, KEGG or MetaCyc, so a group may be only a fragment of its pathway.
The model names genes by KEGG entries, such as blag:BLTE_02000. These are probably homologs, not this organism's own genes.

reaction | equation | compartment | EC | gene rule | PMID
rxn24354_c: RXN-7658 | NADPH + H+ + Geranylgeranyl diphosphate ⇌ Dihydrogeranylgeranyl diphosphate + NADP | cytosol | 1.3.1.- | blag:BLTE_02000 | -
rxn24355_c: RXN-7659 | NADPH + H+ + Dihydrogeranylgeranyl diphosphate ⇌ NADP + Tetrahydrogeranylgeranyl diphosphate | cytosol | 1.3.1.- | blag:BLTE_02000 | -
rxn24356_c: RXN-7660 | Tetrahydrogeranylgeranyl diphosphate + NADPH + H+ ⇌ Phytyl diphosphate + NADP | cytosol | 1.3.1.- | blag:BLTE_02000 | -